# Folate biosynthesis - Bacillus pumilus SAFR-032
KEGG pathway bpu00790
Organism: Bacillus pumilus SAFR-032 (Prokaryotes > Bacteria > Bacilli > Bacillus)
Genes are placed on KEGG's reference pathway by orthology. The organism may not use every step.
Class: Metabolism > Metabolism of cofactors and vitamins

Tetrahydrofolate biosynthesis, GTP => THF (module M00126, complete in this genome)
(1) GTP => Formamidopyrimidine nucleoside triphosphate. GTP + H2O <=> Formamidopyrimidine nucleoside triphosphate (R00428, EC 3.5.4.16). Catalysed by GTP cyclohydrolase IA: BPUM_2009.
(2) Formamidopyrimidine nucleoside triphosphate => 2,5-Diaminopyrimidine nucleoside triphosphate. Formamidopyrimidine nucleoside triphosphate + H2O <=> 2,5-Diaminopyrimidine nucleoside triphosphate + Formate (R05046, EC 3.5.4.16). Catalysed by GTP cyclohydrolase IA: BPUM_2009.
(3) 2,5-Diaminopyrimidine nucleoside triphosphate <=> 2,5-Diamino-6-(5'-triphosphoryl-3',4'-trihydroxy-2'-oxopentyl)-amino-4-oxopyrimidine (R05048, EC 3.5.4.16). Catalysed by GTP cyclohydrolase IA: BPUM_2009.
(4) 2,5-Diamino-6-(5'-triphosphoryl-3',4'-trihydroxy-2'-oxopentyl)-amino-4-oxopyrimidine => 7,8-Dihydroneopterin 3'-triphosphate. 7,8-Dihydroneopterin 3'-triphosphate + H2O <=> 2,5-Diamino-6-(5'-triphosphoryl-3',4'-trihydroxy-2'-oxopentyl)-amino-4-oxopyrimidine (R04639, EC 3.5.4.16). Catalysed by GTP cyclohydrolase IA: BPUM_2009.
(5) 7,8-Dihydroneopterin 3'-triphosphate => Dihydroneopterin phosphate. Reaction R04638. No gene is listed for this step.
(6) Dihydroneopterin phosphate => 7,8-Dihydroneopterin. Reaction R04621. No gene is listed for this step.
Alternative to steps 5-6: 7,8-Dihydroneopterin 3'-triphosphate => 7,8-Dihydroneopterin. 7,8-Dihydroneopterin 3'-triphosphate + 3 H2O <=> 7,8-Dihydroneopterin + 3 Orthophosphate (R04620, EC 3.1.3.1). Catalysed by alkaline phosphatase: BPUM_0896.
(7) 7,8-Dihydroneopterin => 6-(Hydroxymethyl)-7,8-dihydropterin. 7,8-Dihydroneopterin <=> Glycolaldehyde + 6-(Hydroxymethyl)-7,8-dihydropterin (R03504, EC 4.1.2.25). Catalysed by 7,8-dihydroneopterin aldolase/epimerase/oxygenase: BPUM_0062.
(8) 6-(Hydroxymethyl)-7,8-dihydropterin => 6-Hydroxymethyl-7,8-dihydropterin diphosphate. ATP + 6-(Hydroxymethyl)-7,8-dihydropterin <=> AMP + 6-Hydroxymethyl-7,8-dihydropterin diphosphate (R03503, EC 2.7.6.3). Catalysed by 2-amino-4-hydroxy-6-hydroxymethyldihydropteridine diphosphokinase: BPUM_0063.
(9) From the product of step 7: 6-(Hydroxymethyl)-7,8-dihydropterin => Dihydropteroate. 6-(Hydroxymethyl)-7,8-dihydropterin + 4-Aminobenzoate <=> Dihydropteroate + H2O (R03066, EC 2.5.1.15). Catalysed by dihydropteroate synthase: BPUM_0061.
(10) From the product of step 8: 6-Hydroxymethyl-7,8-dihydropterin diphosphate => Dihydropteroate. 6-Hydroxymethyl-7,8-dihydropterin diphosphate + 4-Aminobenzoate <=> Diphosphate + Dihydropteroate (R03067, EC 2.5.1.15). Catalysed by dihydropteroate synthase: BPUM_0061.
(11) Dihydropteroate => Dihydrofolate. ATP + Dihydropteroate + L-Glutamate <=> ADP + Orthophosphate + Dihydrofolate (R02237, EC 6.3.2.12, 6.3.2.17). Catalysed by dihydrofolate synthase / folylpolyglutamate synthase: BPUM_2448.
(12) Dihydrofolate <=> Tetrahydrofolate. Tetrahydrofolate + NAD+ <=> Dihydrofolate + NADH + H+ (R00936, EC 1.5.1.3). Catalysed by dihydrofolate reductase: BPUM_1915. Alternatively: Tetrahydrofolate + NADP+ <=> Dihydrofolate + NADPH + H+ (R00939, EC 1.5.1.3). Catalysed by dihydrofolate reductase: BPUM_1915.

PreQ1 biosynthesis, GTP => 7-Aminomethyl-7-deazaguanine (module M00988, complete in this genome)
(1) GTP => Formamidopyrimidine nucleoside triphosphate. Reaction R00428 (BPUM_2009), as in step 1 of module M00126.
(2) Formamidopyrimidine nucleoside triphosphate => 2,5-Diaminopyrimidine nucleoside triphosphate. Reaction R05046 (BPUM_2009), as in step 2 of module M00126.
(3) 2,5-Diaminopyrimidine nucleoside triphosphate => 2,5-Diamino-6-(5'-triphosphoryl-3',4'-trihydroxy-2'-oxopentyl)-amino-4-oxopyrimidine. Reaction R05048 (BPUM_2009), as in step 3 of module M00126.
(4) 2,5-Diamino-6-(5'-triphosphoryl-3',4'-trihydroxy-2'-oxopentyl)-amino-4-oxopyrimidine => 7,8-Dihydroneopterin 3'-triphosphate. Reaction R04639 (BPUM_2009), as in step 4 of module M00126.
(5) 7,8-Dihydroneopterin 3'-triphosphate => 6-Carboxy-5,6,7,8-tetrahydropterin. 7,8-Dihydroneopterin 3'-triphosphate + H2O <=> 6-Carboxy-5,6,7,8-tetrahydropterin + Acetaldehyde + Triphosphate (R09959, EC 4.1.2.50). Catalysed by 6-pyruvoyltetrahydropterin/6-carboxytetrahydropterin synthase: BPUM_1264.
(6) 6-Carboxy-5,6,7,8-tetrahydropterin => 7-Carboxy-7-carbaguanine. 6-Carboxy-5,6,7,8-tetrahydropterin <=> 7-Carboxy-7-carbaguanine + Ammonia (R10002, EC 4.3.99.3). Catalysed by 7-carboxy-7-deazaguanine synthase: BPUM_1265.
(7) 7-Carboxy-7-carbaguanine => 7-Cyano-7-carbaguanine. 2 ATP + Ammonia + 7-Carboxy-7-carbaguanine <=> 2 AMP + 2 Diphosphate + 7-Cyano-7-carbaguanine (R09978, EC 6.3.4.20). Catalysed by 7-cyano-7-deazaguanine synthase: BPUM_1263.
(8) 7-Cyano-7-carbaguanine => 7-Aminomethyl-7-carbaguanine. 7-Aminomethyl-7-carbaguanine + 2 NADP+ <=> 7-Cyano-7-carbaguanine + 2 NADPH + 2 H+ (R07605, EC 1.7.1.13). Catalysed by 7-cyano-7-deazaguanine reductase: BPUM_1266.

Molybdenum cofactor biosynthesis, GTP => molybdenum cofactor (module M00880, partly present)
(1) GTP => (8S)-3',8-Cyclo-7,8-dihydroguanosine 5'-triphosphate. GTP + S-Adenosyl-L-methionine + Reduced acceptor <=> (8S)-3',8-Cyclo-7,8-dihydroguanosine 5'-triphosphate + 5'-Deoxyadenosine + L-Methionine + Acceptor (R09394, EC 4.1.99.22). Catalysed by GTP 3',8-cyclase: BPUM_3314.
(2) (8S)-3',8-Cyclo-7,8-dihydroguanosine 5'-triphosphate => Precursor Z. (8S)-3',8-Cyclo-7,8-dihydroguanosine 5'-triphosphate + H2O <=> Precursor Z + Diphosphate (R11372, EC 4.6.1.17). Catalysed by cyclic pyranopterin monophosphate synthase: BPUM_0527.
(3) Precursor Z => Molybdopterin. Precursor Z + 2 Thiocarboxy-[sulfur-carrier protein] <=> Molybdopterin + 2 Sulfur-carrier protein (R09395, EC 2.8.1.12). Catalysed by molybdopterin synthase catalytic subunit: BPUM_1327.
(4) Molybdopterin => Adenylated molybdopterin. Reaction R09726. No gene is listed for this step.
(5) Adenylated molybdopterin => Molybdoenzyme molybdenum cofactor. Adenylated molybdopterin + Molybdate <=> Molybdoenzyme molybdenum cofactor + AMP + H2O (R09735, EC 2.10.1.1). Catalysed by molybdopterin molybdotransferase: BPUM_1325.

Further reactions
GTP => 2,5-Diamino-6-(5-phospho-D-ribosylamino)pyrimidin-4(3H)-one. GTP + 4 H2O <=> Formate + 2,5-Diamino-6-(5-phospho-D-ribosylamino)pyrimidin-4(3H)-one + 2 Orthophosphate (R00425, EC 3.5.4.25). Catalysed by GTP cyclohydrolase II: BPUM_0700, BPUM_3531.
7,8-Dihydroneopterin 3'-triphosphate => 6-Pyruvoyltetrahydropterin. 7,8-Dihydroneopterin 3'-triphosphate <=> 6-Pyruvoyltetrahydropterin + Triphosphate (R04286, EC 4.2.3.12). Catalysed by 6-pyruvoyltetrahydropterin/6-carboxytetrahydropterin synthase: BPUM_1264.
7,8-Dihydroneopterin => 7,8-Dihydroxanthopterin. 7,8-Dihydroneopterin + Oxygen <=> 7,8-Dihydroxanthopterin + Formate + Glycolaldehyde (R11037, EC 1.13.11.81). Catalysed by 7,8-dihydroneopterin aldolase/epimerase/oxygenase: BPUM_0062.
7,8-Dihydroneopterin <=> 7,8-Dihydromonapterin (R11073, EC 5.1.99.8). Catalysed by 7,8-dihydroneopterin aldolase/epimerase/oxygenase: BPUM_0062.
Dihydrofolate <=> Folate. Dihydrofolate + NAD+ <=> Folate + NADH + H+ (R02235, EC 1.5.1.3). Catalysed by dihydrofolate reductase: BPUM_1915.
Folate => Tetrahydrofolate. Tetrahydrofolate + 2 NAD+ <=> Folate + 2 NADH + 2 H+ (R00937, EC 1.5.1.3). Catalysed by dihydrofolate reductase: BPUM_1915.
Tetrahydrofolate <=> THF-L-glutamate. ATP + Tetrahydrofolate + L-Glutamate <=> ADP + Orthophosphate + THF-L-glutamate (R00942, EC 6.3.2.17). Catalysed by dihydrofolate synthase / folylpolyglutamate synthase: BPUM_2448.
Folate => Tetrahydrofolate. Tetrahydrofolate + 2 NADP+ <=> Folate + 2 NADPH + 2 H+ (R00940, EC 1.5.1.3). Catalysed by dihydrofolate reductase: BPUM_1915.
Dihydrofolate <=> Folate. Dihydrofolate + NADP+ <=> Folate + NADPH + H+ (R02236, EC 1.5.1.3). Catalysed by dihydrofolate reductase: BPUM_1915.
7,8-Dihydrobiopterin => Tetrahydrobiopterin. Tetrahydrobiopterin + NADP+ <=> 7,8-Dihydrobiopterin + NADPH + H+ (R11765, EC 1.5.1.3). Catalysed by dihydrofolate reductase: BPUM_1915.
Molybdoenzyme molybdenum cofactor => Guanylyl molybdenum cofactor. Molybdoenzyme molybdenum cofactor + GTP <=> Guanylyl molybdenum cofactor + Diphosphate (R11581, EC 2.7.7.77). Catalysed by molybdenum cofactor guanylyltransferase: BPUM_1323.
4-Amino-4-deoxychorismate => 4-Aminobenzoate. 4-Amino-4-deoxychorismate <=> 4-Aminobenzoate + Pyruvate (R05553, EC 4.1.3.38). Catalysed by 4-amino-4-deoxychorismate lyase: BPUM_0060.
Chorismate => 4-Amino-4-deoxychorismate. Chorismate + 2 L-Glutamine + H2O <=> 4-Amino-4-deoxychorismate + 2 L-Glutamate + Ammonia (R12939, EC 2.6.1.123). Catalysed by 4-amino-4-deoxychorismate synthase (2-amino-4-deoxychorismate-forming) component II: BPUM_0059; 4-amino-4-deoxychorismate synthase (2-amino-4-deoxychorismate-forming) component I: BPUM_0058.
THF-polyglutamate <=> THF-polyglutamate. ATP + THF-polyglutamate(n) + L-Glutamate <=> ADP + Orthophosphate + THF-polyglutamate(n+1) (R04241, EC 6.3.2.17). Catalysed by dihydrofolate synthase / folylpolyglutamate synthase: BPUM_2448.

Modules complete in this genome
Tetrahydrofolate biosynthesis, GTP => THF (M00126)
PreQ1 biosynthesis, GTP => 7-Aminomethyl-7-deazaguanine (M00988)
